One subsystem of EMBL GEMs Pedobacter insulae DSM 18684, a genome-scale metabolic model of Pedobacter insulae DSM 18684: 3 reactions and 4 genes.
The model file names no subsystems; reactions are grouped by the subsystem or pathway that their identifiers have in BiGG, VMH, KEGG or MetaCyc, so a group may be only a fragment of its pathway.

reaction | equation | compartment | EC | gene rule | PMID
ACP1 FMN | FMN + H2O => Phosphate + Riboflavin | cytosol | 3.1.3.2 | WP_090996669.1 | -
GTP cyclohydrolase II | GTP + 3 H2O => Formate + 2 H+ + Diphosphate + 2 5 Diamino 6 hydroxy 4 5 phosphoribosylamino pyrimidine | cytosol | - | WP_090996531.1 | -
Diaminohydroxyphosphoribosylaminopyrimidine deaminase | H+ + H2O + 2 5 Diamino 6 hydroxy 4 5 phosphoribosylamino pyrimidine => 5-Amino-6-(5'-phosphoribosylamino)uracil + Ammonium | cytosol | - | WP_090996094.1 or WP_090998161.1 | -

Genes: WP_090996669.1, WP_090996094.1, WP_090998161.1, WP_090996531.1

Subsystem: Riboflavin metabolism